Histidine biosynthesis in Candidatus Hydrogenisulfobacillus filiaventi

Genome GCA_902809825.1 (Clostridia); 9 of 11 orthologous groups present.

- PrsA, Phosphoribosylpyrophosphate synthetase (COG0462; EC 2.7.6.1): R50_2625 (CAB1130117.1, 314 aa)
- HisG, ATP phosphoribosyltransferase (COG0040; EC 2.4.2.17): R50_0730 (CAB1128236.1, 220 aa)
- HisI2, Phosphoribosyl-ATP pyrophosphohydrolase (COG0140; EC 3.6.1.31): R50_0724 (CAB1128230.1, 213 aa)
- HisI1, Phosphoribosyl-AMP cyclohydrolase (COG0139; EC 3.5.4.19): R50_0724 (CAB1128230.1, 213 aa)
- HisA, Phosphoribosylformimino-5-aminoimidazole carboxamide ribonucleotide (ProFAR) isomerase (COG0106; EC 5.3.1.16): R50_0726 (CAB1128232.1, 242 aa)
- HisF, Imidazole glycerol-phosphate, synthase subunit (COG0107; EC 4.3.2.10): R50_0725 (CAB1128231.1, 256 aa)
- HisH, Imidazole glycerol-phosphate synthase, glutamine amidotransferase subunit (COG0118; EC 4.3.2.10): R50_0727 (CAB1128233.1, 220 aa)
- HisB2, Imidazole glycerol-phosphate dehydratase (COG0131; EC 4.2.1.19): R50_0728 (CAB1128234.1, 199 aa)
- HisD, Histidinol dehydrogenase (COG0141; EC 1.1.1.23): R50_0729 (CAB1128235.1, 418 aa)
Not found in this genome: HisB1/GmhB (COG0241), HIS2 (COG1387)
